Guanine degradation in Psychrobacter urativorans

Class: Purine metabolism. Proteins placed by automatic annotation (unreviewed entries).

Sub-pathway: xanthine from guanine
Step 1 of 1: guanine deaminase (EC 3.5.4.3). Genes: AOC03_01875 (A0A0M4SZN6)
  guanine + H2O + H(+) = xanthine + NH4(+) [RHEA:14665]
